Pathway: Glycerophospholipid metabolism - Allomeiothermus silvanus
KEGG pathway msv00564
Organism: Allomeiothermus silvanus (Prokaryotes > Bacteria > Deinococcota > Allomeiothermus)
Derived from the reference map by orthology, which does not show that the pathway is active here.
Class: Metabolism > Lipid metabolism

Reactions:
- Phosphatidate => CDP-diacylglycerol. CTP + Phosphatidate <=> Diphosphate + CDP-diacylglycerol (R01799, EC 2.7.7.41). Catalysed by phosphatidate cytidylyltransferase: Mesil_1962.
- 1,2-Diacyl-sn-glycerol => Phosphatidate. ATP + 1,2-Diacyl-sn-glycerol <=> ADP + Phosphatidate (R02240, EC 2.7.1.107). Catalysed by diacylglycerol kinase (ATP): Mesil_2232.
- sn-Glycero-3-phosphocholine => sn-Glycerol 3-phosphate + Choline. sn-Glycero-3-phosphocholine + H2O <=> Choline + sn-Glycerol 3-phosphate (R01030, EC 3.1.4.46). Catalysed by glycerophosphoryl diester phosphodiesterase: Mesil_3189.
- sn-Glycerol 3-phosphate <=> Glycerone phosphate. sn-Glycerol 3-phosphate + NAD+ <=> Glycerone phosphate + NADH + H+ (R00842, EC 1.1.1.94). Catalysed by glycerol-3-phosphate dehydrogenase (NAD(P)+): Mesil_2710.
- 1-Acyl-sn-glycerol 3-phosphate => Phosphatidate. Phosphatidate + CoA <=> 1-Acyl-sn-glycerol 3-phosphate + Acyl-CoA (R02241, EC 2.3.1.51). Catalysed by 1-acyl-sn-glycerol-3-phosphate acyltransferase: Mesil_0432.
- sn-Glycerol 3-phosphate <=> Glycerone phosphate. sn-Glycerol 3-phosphate + NADP+ <=> Glycerone phosphate + NADPH + H+ (R00844, EC 1.1.1.94). Catalysed by glycerol-3-phosphate dehydrogenase (NAD(P)+): Mesil_2710.
- sn-Glycerol 3-phosphate <=> Glycerone phosphate. sn-Glycerol 3-phosphate + FAD <=> Glycerone phosphate + FADH2 (R00848, EC 1.1.5.3). Catalysed by glycerol-3-phosphate dehydrogenase: Mesil_2819.
- sn-Glycerol 3-phosphate => 1-Acyl-sn-glycerol 3-phosphate. Acyl phosphate + sn-Glycerol 3-phosphate <=> 1-Acyl-sn-glycerol 3-phosphate + Orthophosphate (R12241, EC 2.3.1.275). Catalysed by acyl phosphate:glycerol-3-phosphate acyltransferase: Mesil_1527, Mesil_2815.
- sn-Glycero-3-phosphoethanolamine => Ethanolamine + sn-Glycerol 3-phosphate. sn-Glycero-3-phosphoethanolamine + H2O <=> Ethanolamine + sn-Glycerol 3-phosphate (R01470, EC 3.1.4.46). Catalysed by glycerophosphoryl diester phosphodiesterase: Mesil_3189.
- Phosphatidylglycerophosphate => Phosphatidylglycerol. Phosphatidylglycerophosphate + H2O <=> Phosphatidylglycerol + Orthophosphate (R02029, EC 3.1.3.27). Catalysed by phosphatidylglycerophosphatase: Mesil_0595.

Compounds on the reference map, across all species:
Acyl-CoA; L-Serine; Acetaldehyde; sn-Glycerol 3-phosphate; Glycerone phosphate; Choline; Phosphatidylcholine; Ethanolamine; CDP-diacylglycerol; CDP-choline; Phosphatidylglycerol; Ethanolamine phosphate; Phosphatidylethanolamine; Phosphatidate; CDP-glycerol; CDP-ethanolamine; Choline phosphate; sn-Glycerol 1-phosphate; 1,2-Diacyl-sn-glycerol; sn-Glycero-3-phosphocholine; 1-Acyl-sn-glycerol 3-phosphate; 1-Phosphatidyl-D-myo-inositol; N-Methylethanolamine phosphate; sn-Glycero-3-phosphoethanolamine; Phosphatidyl-N-methylethanolamine; Acetylcholine; Phosphatidylserine; Acylglycerone phosphate; 1-Acylglycerophosphoinositol; L-Serine-phosphoethanolamine; Phosphatidylglycerophosphate; 2-Acyl-sn-glycerol 3-phosphate; 1-Acyl-sn-glycero-3-phosphocholine; 2-Acyl-sn-glycero-3-phosphocholine; Phosphatidyl-N-dimethylethanolamine; 1-Acyl-sn-glycero-3-phosphoethanolamine; 3-(O-Geranylgeranyl)-sn-glycerol 1-phosphate; 2,3-Bis-(O-geranylgeranyl)-sn-glycerol 1-phosphate; 2-Acyl-sn-glycero-3-phosphoethanolamine; 2-Acyl-sn-glycero-3-phosphoserine; Aminoacyl-phosphatidylglycerol; Cardiolipin; Triethanolamine; Diethanolamine; Phosphodimethylethanolamine; CDP-2,3-bis-(O-geranylgeranyl)-sn-glycerol; 1-Acyl-sn-glycero-3-phosphoserine; 1-Acyl-sn-glycero-3-phosphoglycerol; Monolysocardiolipin; Diacylglycerylhomoserine; Diacylglyceryl-N,N,N-trimethylhomoserine; 2,3-Bis-(O-geranylgeranyl)-sn-glycero-1-phospho-L-serine; 2,3-Bis-(O-phytanyl)-sn-glycerol 1-phosphate; Heptaprenylglyceryl phosphate; Heptaprenylglycerol; Diacetylheptaprenylglycerol

Related pathways:
- Glycolysis / Gluconeogenesis; Glycine, serine and threonine metabolism; Glycerolipid metabolism; Inositol phosphate metabolism; Pyruvate metabolism
